Pyrimidine salvage in Staphylospora marina SCSIO 07575

Genome GCF_003856495.1 (Bacilli); 9 of 11 orthologous groups present.

- Cdd, Cytidine deaminase (COG0295; EC 3.5.4.5): EG886_RS08995 (WP_124727821.1, 130 aa)
  (1) cytidine + H2O + H(+) = uridine + NH4(+). (2) 2'-deoxycytidine + H2O + H(+) = 2'-deoxyuridine + NH4(+)
- SsnA, Cytosine deaminase (COG0402; EC 3.5.4.1): EG886_RS06595 (WP_124728702.1, 422 aa)
  cytosine + H2O + H(+) = uracil + NH4(+)
- Upp, Uracil phosphoribosyltransferase (COG0035; EC 2.4.2.9): EG886_RS12745 (WP_124728497.1, 209 aa)
  UMP + diphosphate = 5-phospho-alpha-D-ribose 1-diphosphate + uracil
- PyrR, Uracil phosphoribosyltransferase (COG2065; EC 2.4.2.9): EG886_RS08235 (WP_124727690.1, 182 aa)
  UMP + diphosphate = 5-phospho-alpha-D-ribose 1-diphosphate + uracil
- Udk, Uridine kinase (COG0572; EC 2.7.1.48): EG886_RS10920 (WP_124728162.1, 211 aa)
  (1) uridine + ATP = UMP + ADP + H(+). (2) cytidine + ATP = CMP + ADP + H(+)
- DeoA, Thymidine phosphorylase (COG0213; EC 2.4.2.4): EG886_RS05900 (WP_124727268.1, 441 aa)
  thymidine + phosphate = 2-deoxy-alpha-D-ribose 1-phosphate + thymine
- NrdB, Ribonucleotide reductase beta subunit (COG0208; EC 1.17.4.1): EG886_RS06570 (WP_206425351.1, 344 aa)
  a 2'-deoxyribonucleoside 5'-diphosphate + [thioredoxin]-disulfide + H2O = a ribonucleoside 5'-diphosphate + [thioredoxin]-dithiol
- NrdA, Ribonucleotide reductase alpha subunit (COG0209; EC 1.17.4.1): EG886_RS06565 (WP_124727388.1, 740 aa)
  a 2'-deoxyribonucleoside 5'-diphosphate + [thioredoxin]-disulfide + H2O = a ribonucleoside 5'-diphosphate + [thioredoxin]-dithiol
- Tdk, Thymidine kinase (COG1435; EC 2.7.1.21): EG886_RS12815 (WP_124728509.1, 199 aa)
  thymidine + ATP = dTMP + ADP + H(+)
Not found in this genome: Udp (COG2820), URH1 (COG1957)
